Organism: Streptomyces griseus subsp. griseus NBRC 13350. Proteins placed by automatic annotation (unreviewed entries).

Sub-pathway: carbamoyl phosphate from L-arginine
Step 1 of 2: arginine deiminase (EC 3.5.3.6). Genes: arcA (SGR_1573, B1VWS6)
  L-arginine + H2O = L-citrulline + NH4(+) [RHEA:19597]

Pathway: L-arginine degradation via ADI pathway (amino-acid degradation) in Streptomyces griseus subsp. griseus NBRC 13350.
